Organism: Brettanomyces bruxellensis. Proteins placed by automatic annotation (unreviewed entries).

Sub-pathway: L-leucine from 3-methyl-2-oxobutanoate
Step 2 of 4: 3-isopropylmalate dehydratase (EC 4.2.1.33). Genes: LEU1 (DEBR0S2_17524G, A0A7D9GZ62)
  (2R,3S)-3-isopropylmalate = (2S)-2-isopropylmalate [RHEA:32287]
Step 3 of 4: 3-isopropylmalate dehydrogenase (EC 1.1.1.85). Genes: LEU2 (DEBR0S1_31956G, A0A3F2XX05)
  (2R,3S)-3-isopropylmalate + NAD(+) = 4-methyl-2-oxopentanoate + CO2 + NADH [RHEA:32271]

Pathway: L-leucine biosynthesis (amino-acid biosynthesis) in Brettanomyces bruxellensis.
